7,8-dihydroneopterin triphosphate biosynthesis in Desmonostoc muscorum LEGE 12446

Class: Cofactor biosynthesis. Proteins placed by automatic annotation (unreviewed entries).

Sub-pathway: 7,8-dihydroneopterin triphosphate from GTP
Step 1 of 1: GTP cyclohydrolase I (EC 3.5.4.16). Genes: folE (IQ276_09600, A0A8J6ZU71), folE (IQ276_33795, A0A8J7DEN5)
  GTP + H2O = 7,8-dihydroneopterin 3'-triphosphate + formate + H(+) [RHEA:17473]
